Organism: Carpinus fangiana
Source: MapMan bin assignment (PLAZA 5.0)

Genes assigned to this bin (1):
- Cfa001695

MapMan bin: Cell cycle organisation > mitosis and meiosis > chromosome segregation > centromere assembly and maintenance > chromosome passenger complex (CPC) > kinase component beta-AURORA
Identifier: 13.3.2.2.1.1
Parent bin: Cell cycle organisation > mitosis and meiosis > chromosome segregation > centromere assembly and maintenance > chromosome passenger complex (CPC)
